Organism: Glossina brevipalpis. Proteins placed by automatic annotation (unreviewed entries).

Sub-pathway: isocitrate from oxaloacetate
Step 1 of 2: citrate synthase (unknown stereospecificity) (EC 2.3.3.16); citrate (Si)-synthase (EC 2.3.3.1). Genes: GBRI010451 (A0A1A9W8U3), GBRI017110 (A0A1A9WEV5)
  oxaloacetate + acetyl-CoA + H2O = citrate + CoA + H(+) [RHEA:16845]
Step 2 of 2: aconitate hydratase (EC 4.2.1.3). Genes: GBRI016077 (A0A1A9WDZ6)
  citrate = D-threo-isocitrate [RHEA:10336]

Sub-pathway: succinate from succinyl-CoA (ligase route)
Step 1 of 1: succinate--CoA ligase (ADP-forming) (EC 6.2.1.5); succinate--CoA ligase (GDP-forming) (EC 6.2.1.4). Genes: GBRI003475 (A0A1A9W1Z7), GBRI019412 (A0A1A9WH09), GBRI023829 (A0A1A9WLE1)
  succinate + ATP + CoA = succinyl-CoA + ADP + phosphate [RHEA:17661]
  GTP + succinate + CoA = succinyl-CoA + GDP + phosphate [RHEA:22120]
Step 1 of 1: succinate--CoA ligase (GDP-forming) (EC 6.2.1.4). Genes: GBRI010101 (A0A1A9W8I5)
  GTP + succinate + CoA = succinyl-CoA + GDP + phosphate [RHEA:22120]

Sub-pathway: fumarate from succinate (eukaryal route)
Step 1 of 1: succinate dehydrogenase (EC 1.3.5.1). Genes: GBRI000073 (A0A1A9VZ39), GBRI016130 (A0A1A9WE26), GBRI016681 (A0A1A9WEH1), GBRI036943 (A0A1A9WY51)
  a quinone + succinate = fumarate + a quinol [RHEA:40523]

Not placed at a step:
Other members. Genes: GBRI008326 (A0A1A9W6U9), GBRI035571 (A0A1A9WX41), GBRI035574 (A0A1A9WX43), GBRI035575 (A0A1A9WX44)

Pathway: tricarboxylic acid cycle (carbohydrate metabolism) in Glossina brevipalpis.
